Cholesterol biosynthesis in Otolemur garnettii

Class: Steroid biosynthesis. Proteins placed by automatic annotation (unreviewed entries).

Member: Delta(14)-sterol reductase (EC 1.3.1.70). Genes: ENSOGAG00000015003.2 (H0XCD1)
  4,4-dimethyl-5alpha-cholesta-8,24-dien-3beta-ol + NADP(+) = 4,4-dimethyl-5alpha-cholesta-8,14,24-trien-3beta-ol + NADPH + H(+) [RHEA:18561]
  4,4-dimethyl-8,14-cholestadien-3beta-ol + NADPH + H(+) = 4,4-dimethyl-5alpha-cholest-8-en-3beta-ol + NADP(+) [RHEA:46812]
  5alpha-cholest-8,14-dien-3beta-ol + NADPH + H(+) = 5alpha-cholest-8-en-3beta-ol + NADP(+) [RHEA:46456]
Member: diphosphomevalonate decarboxylase (EC 4.1.1.33). Genes: ENSOGAG00000000418.2 (H0WGD6)
  (R)-5-diphosphomevalonate + ATP = isopentenyl diphosphate + ADP + CO2 + phosphate [RHEA:23732]
Member: 7-dehydrocholesterol reductase (EC 1.3.1.21); cholesterol-5,6-oxide hydrolase (EC 3.3.2.11). Genes: DHCR7 (H0WI72)
  cholesterol + NADP(+) = 7-dehydrocholesterol + NADPH + H(+) [RHEA:23984]
  7-dehydrodesmosterol + NADPH + H(+) = desmosterol + NADP(+) [RHEA:46740]
  5,6beta-epoxy-5beta-cholestan-3beta-ol + H2O = 5alpha-cholestane-3beta,5,6beta-triol [RHEA:15113]
  5,6alpha-epoxy-5alpha-cholestan-3beta-ol + H2O = 5alpha-cholestane-3beta,5,6beta-triol [RHEA:11964]
Member: Delta(14)-sterol reductase (EC 1.3.1.70). Genes: ENSOGAG00000013724.2 (H0X9P1)
  5alpha-cholest-8,14-dien-3beta-ol + NADPH + H(+) = 5alpha-cholest-8-en-3beta-ol + NADP(+) [RHEA:46456]
  4,4-dimethyl-5alpha-cholesta-8,24-dien-3beta-ol + NADP(+) = 4,4-dimethyl-5alpha-cholesta-8,14,24-trien-3beta-ol + NADPH + H(+) [RHEA:18561]
  4,4-dimethyl-8,14-cholestadien-3beta-ol + NADPH + H(+) = 4,4-dimethyl-5alpha-cholest-8-en-3beta-ol + NADP(+) [RHEA:46812]
